D-Glutamine and D-glutamate metabolism in unclassified Christensenellaceae-Catabacteriaceae (metagenomic species pangenome msp_1094)
Subsystem of Gut microbiome atlas model msp_1094, a genome-scale metabolic model of unclassified Christensenellaceae-Catabacteriaceae (metagenomic species pangenome msp_1094). It holds 3 reactions.
The model file names no subsystems; reactions are grouped by the subsystem or pathway that their identifiers have in BiGG, VMH, KEGG or MetaCyc, so a group may be only a fragment of its pathway.

1. L-Glutamate racemase, EC 5.1.1.3
   L-Glutamate ⇌ D-Glutamate  (cytosol)

2. UDP-N-acetylmuramoyl-L-alanine:D-glutamate ligase(ADP-forming), EC 6.3.2.9
   ATP + D-Glutamate + UDP-N-acetylmuramoyl-L-alanine → ADP + Phosphate + H+ + UDP-N-acetylmuramoyl-L-alanyl-D-glutamate  (cytosol)

3. UDP-N-acetylmuramate:L-alanine ligase (ADP-forming), EC 6.3.2.8
   ATP + L-Alanine + UDP-MurNAc → ADP + Phosphate + H+ + UDP-N-acetylmuramoyl-L-alanine  (cytosol)